One subsystem of EMBL GEMs Actinomadura mexicana DSM 44485, a genome-scale metabolic model of Actinomadura mexicana DSM 44485: 4 reactions and 4 genes.
The model file names no subsystems; reactions are grouped by the subsystem or pathway that their identifiers have in BiGG, VMH, KEGG or MetaCyc, so a group may be only a fragment of its pathway.

1. Amidase, EC 3.5.1.4
   H2O + Acetamide -> Acetate + Ammonium  (cytosol)
   Genes: WP_089312806.1

2. Choline dehydrogenase, EC 1.1.1.1
   Choline + NAD+ -> Betaine aldehyde + H+ + NADH  (cytosol)
   Genes: WP_089310084.1 or WP_089316374.1

3. G glutamyltransferase, EC 2.3.2.2
   L-Alanine + Reduced glutathione -> Cys-Gly + 5 L Glutamyl L alanine  (cytosol)
   Genes: WP_089312534.1

4. NH4OH dissociation
   H+ + Ammonium hydroxide <-> H2O + Ammonium  (cytosol)

Genes: WP_089312806.1, WP_089310084.1, WP_089316374.1, WP_089312534.1

Subsystem: Other Amino Acid Metabolism